L-arginine biosynthesis in Halomonas eurihalina

Class: Amino-acid biosynthesis. Proteins placed by automatic annotation (unreviewed entries).

Sub-pathway: N(2)-acetyl-L-ornithine from L-glutamate
Step 1 of 4: amino-acid N-acetyltransferase (EC 2.3.1.1). Genes: argA (FZZ93_07360, A0A5D9D8X0)
  L-glutamate + acetyl-CoA = N-acetyl-L-glutamate + CoA + H(+) [RHEA:24292]
Step 1 of 4: amino-acid N-acetyltransferase (EC 2.3.1.1); glutamate N-acetyltransferase (EC 2.3.1.35). Genes: argJ (FZZ93_13805, A0A5D9CWB0)
  L-glutamate + acetyl-CoA = N-acetyl-L-glutamate + CoA + H(+) [RHEA:24292]
  N(2)-acetyl-L-ornithine + L-glutamate = N-acetyl-L-glutamate + L-ornithine [RHEA:15349]
Step 2 of 4: acetylglutamate kinase (EC 2.7.2.8). Genes: argB (FZZ93_16165, A0A5D9CNY7)
  N-acetyl-L-glutamate + ATP = N-acetyl-L-glutamyl 5-phosphate + ADP [RHEA:14629]
Step 3 of 4: N-acetyl-gamma-glutamyl-phosphate reductase (EC 1.2.1.38). Genes: argC (FZZ93_14315, A0A5D9CVC8)
  N-acetyl-L-glutamate 5-semialdehyde + phosphate + NADP(+) = N-acetyl-L-glutamyl 5-phosphate + NADPH + H(+) [RHEA:21588]
Step 4 of 4: acetylornithine transaminase (EC 2.6.1.11). Genes: argD (FZZ93_09255, A0A5D9D7L1)
  N(2)-acetyl-L-ornithine + 2-oxoglutarate = N-acetyl-L-glutamate 5-semialdehyde + L-glutamate [RHEA:18049]

Sub-pathway: carbamoyl phosphate from bicarbonate
Step 1 of 1: carbamoyl-phosphate synthase (glutamine-hydrolyzing) (EC 6.3.5.5). Genes: carA (FZZ93_13310, A0A5D9CVA0)
  hydrogencarbonate + L-glutamine + 2 ATP + H2O = carbamoyl phosphate + L-glutamate + 2 ADP + phosphate + 2 H(+) [RHEA:18633]
  L-glutamine + H2O = L-glutamate + NH4(+) [RHEA:15889]
Step 1 of 1: carbamoyl-phosphate synthase (glutamine-hydrolyzing) (EC 6.3.5.5); carbamoyl-phosphate synthase (ammonia) (EC 6.3.4.16). Genes: carB (FZZ93_13315, A0A5D9CWU8)
  hydrogencarbonate + L-glutamine + 2 ATP + H2O = carbamoyl phosphate + L-glutamate + 2 ADP + phosphate + 2 H(+) [RHEA:18633]
  hydrogencarbonate + NH4(+) + 2 ATP = carbamoyl phosphate + 2 ADP + phosphate + 2 H(+) [RHEA:18029]

Sub-pathway: L-arginine from L-ornithine and carbamoyl phosphate
Step 2 of 3: argininosuccinate synthase (EC 6.3.4.5). Genes: argG (FZZ93_11615, A0A5D9D594)
  L-citrulline + L-aspartate + ATP = 2-(N(omega)-L-arginino)succinate + AMP + diphosphate + H(+) [RHEA:10932]
Step 3 of 3: argininosuccinate lyase (EC 4.3.2.1). Genes: argH (FZZ93_12975, A0A5D9CZL5)
  2-(N(omega)-L-arginino)succinate = fumarate + L-arginine [RHEA:24020]
